One subsystem of Gut microbiome atlas model msp_0836, a genome-scale metabolic model of unclassified Muribaculaceae (metagenomic species pangenome msp_0836): 9 reactions.
The model file names no subsystems; reactions are grouped by the subsystem or pathway that their identifiers have in BiGG, VMH, KEGG or MetaCyc, so a group may be only a fragment of its pathway.

1. (S)-Malate:NADP+ oxidoreductase(oxaloacetate-decarboxylating), EC 1.1.1.38, 1.1.1.39, 1.1.1.40, 4.1.1.3
   NAD + L-Malate <=> NADH + CO2 + Pyruvate  (cytosol)

2. ATP:pyruvate,water phosphotransferase, EC 2.7.9.2
   H2O + ATP + Pyruvate => Phosphate + AMP + Phosphoenolpyruvate + H+  (cytosol)

3. ATP:pyruvate,orthophosphate phosphotransferase, EC 2.7.9.1
   PPi + AMP + Phosphoenolpyruvate => ATP + Phosphate + Pyruvate + H+  (cytosol)

4. Acetyl-CoA:formate C-acetyltransferase, EC 2.3.1.54
   CoA + Pyruvate => Acetyl-CoA + Formate  (cytosol)

5. Acetyl-CoA hydrolase, EC 3.1.2.1
   H2O + Acetyl-CoA => CoA + Acetate + H+  (cytosol)

6. (S)-Malate:NADP+ oxidoreductase(oxaloacetate-decarboxylating), EC 1.1.1.38, 1.1.1.39, 1.1.1.40, 4.1.1.3
   NADP + L-Malate <=> NADPH + CO2 + Pyruvate  (cytosol)

7. Oxaloacetate carboxy-lyase, EC 4.1.1.3
   Oxaloacetate + H+ => CO2 + Pyruvate  (cytosol)

8. S-(2-Hydroxyacyl)glutathione hydrolase, EC 3.1.2.6
   H2O + (R)-S-Lactoylglutathione => GSH + H+ + D-Lactate  (cytosol)

9. (R)-S-Lactoylglutathione methylglyoxal-lyase (isomerizing), EC 4.4.1.5
   (R)-S-Lactoylglutathione => GSH + 2-Oxopropanal  (cytosol)

Subsystem: Pyruvate metabolism